Organism: Manihot esculenta
Source: PlantRegMap
Method: promoter scan with the factor's binding motif, no further support

Genes with the motif in their promoter (609):
Manes.04G060300, Manes.09G098500, Manes.08G093000, Manes.09G118700, Manes.05G065800, Manes.07G018600, Manes.04G020900, Manes.06G039800, Manes.13G083300, Manes.08G034200, Manes.12G036400, Manes.14G093200, Manes.03G155500, Manes.13G017500, Manes.02G122400, Manes.02G171500, Manes.05G030700, Manes.14G054400, Manes.15G003400, Manes.02G067200, Manes.15G058700, Manes.15G177600, Manes.04G003800, Manes.03G149300, Manes.S094200,
Manes.06G091500, Manes.09G021900, Manes.09G029300, Manes.02G052900, Manes.05G053900, Manes.04G123500, Manes.01G102300, Manes.11G146800, Manes.S050000, Manes.06G131000, Manes.09G161100, Manes.07G009900, Manes.14G102700, Manes.12G133200, Manes.S078700, Manes.11G108200, Manes.15G071600, Manes.07G069100, Manes.03G113500, Manes.05G111000, Manes.02G007600, Manes.05G081000, Manes.07G073300, Manes.03G110800, Manes.12G118400,
Manes.10G153800, Manes.10G043800, Manes.03G205200, Manes.14G107200, Manes.05G025800, Manes.15G100800, Manes.01G188500, Manes.05G145400, Manes.04G161500, Manes.16G122700, Manes.03G208200, Manes.11G028600, Manes.12G087400, Manes.07G008600, Manes.06G041500, Manes.05G120700, Manes.17G098100, Manes.12G037100, Manes.13G065800, Manes.16G043800, Manes.08G013300, Manes.03G003200, Manes.14G073200, Manes.16G028200, Manes.13G151200,
Manes.01G167500, Manes.04G094000, Manes.01G019300, Manes.12G003400, Manes.09G176200, Manes.09G054600, Manes.05G113400, Manes.18G006400, Manes.07G074600, Manes.01G250600, Manes.08G046900, Manes.15G003300, Manes.13G090900, Manes.05G001100, Manes.01G246500, Manes.17G067400, Manes.03G206900, Manes.07G032900, Manes.18G023800, Manes.16G120500, Manes.01G156400, Manes.07G032400, Manes.13G057800, Manes.15G182900, Manes.09G135500,
Manes.17G055100, Manes.10G101600, Manes.06G073600, Manes.01G048000, Manes.05G185400, Manes.18G118900, Manes.18G118800, Manes.01G174000, Manes.16G117400, Manes.08G068100, Manes.06G129500, Manes.05G130000, Manes.03G193800, Manes.12G066300, Manes.03G077800, Manes.14G071700, Manes.14G061800, Manes.01G157300, Manes.06G070600, Manes.15G006000, Manes.11G085900, Manes.15G039800, Manes.11G053600, Manes.03G014500, Manes.11G070200,
Manes.13G151100, Manes.07G099900, Manes.01G109400, Manes.08G160600, Manes.09G061400, Manes.03G111400, Manes.05G205400, Manes.04G063700, Manes.03G035400, Manes.02G105400, Manes.04G089400, Manes.06G112100, Manes.15G101100, Manes.16G112100, Manes.01G249500, Manes.08G124200, Manes.11G109100, Manes.15G043600, Manes.S111100, Manes.12G050400, Manes.02G004000, Manes.03G023200, Manes.01G181300, Manes.01G113200, Manes.12G034400,
Manes.05G063900, Manes.03G190400, Manes.06G041700, Manes.08G035600, Manes.10G027100, Manes.17G012100, Manes.13G046900, Manes.05G113100, Manes.04G066200, Manes.15G001900, Manes.07G010600, Manes.18G086700, Manes.05G029400, Manes.01G240200, Manes.09G050900, Manes.11G010900, Manes.07G094800, Manes.14G118500, Manes.18G073800, Manes.16G046400, Manes.06G012200, Manes.06G125500, Manes.06G011900, Manes.03G086000, Manes.15G007200,
Manes.08G169700, Manes.02G102400, Manes.07G093400, Manes.05G135800, Manes.05G085700, Manes.07G011800, Manes.01G230100, Manes.06G011200, Manes.07G041300, Manes.03G200800, Manes.08G135300, Manes.05G183200, Manes.03G125000, Manes.14G150000, Manes.09G179400, Manes.01G092000, Manes.01G158500, Manes.04G148400, Manes.16G118300, Manes.14G012000, Manes.02G213000, Manes.06G139400, Manes.08G082700, Manes.03G059700, Manes.07G090400,
Manes.09G039000, Manes.15G045400, Manes.07G042000, Manes.17G026700, Manes.04G006000, Manes.14G130100, Manes.06G072300, Manes.13G123000, Manes.04G104200, Manes.15G189200, Manes.05G005700, Manes.12G062300, Manes.03G111000, Manes.17G116400, Manes.08G136100, Manes.03G204400, Manes.08G023800, Manes.15G110500, Manes.15G062900, Manes.04G110900, Manes.07G117900, Manes.11G031900, Manes.01G029700, Manes.14G049000, Manes.S019600,
Manes.06G165200, Manes.04G106200, Manes.S070600, Manes.04G045800, Manes.06G049200, Manes.08G096500, Manes.18G060500, Manes.16G118200, Manes.16G003200, Manes.03G073100, Manes.08G082600, Manes.15G034300, Manes.02G099900, Manes.13G024900, Manes.15G045000, Manes.01G161500, Manes.12G076600, Manes.17G028600, Manes.03G178600, Manes.14G147500, Manes.07G080900, Manes.13G089000, Manes.18G098000, Manes.16G034400, Manes.03G060100,
Manes.13G051900, Manes.09G105000, Manes.02G001900, Manes.04G097900, Manes.01G258100, Manes.05G128800, Manes.05G117600, Manes.14G126200, Manes.16G023900, Manes.14G102300, Manes.13G137300, Manes.03G136600, Manes.13G110300, Manes.16G040000, Manes.10G082900, Manes.01G219800, Manes.17G014000, Manes.03G103200, Manes.08G166900, Manes.17G004200, Manes.05G006600, Manes.06G173700, Manes.09G037700, Manes.03G165200, Manes.09G164900,
Manes.S108200, Manes.01G089600, Manes.13G072600, Manes.11G139900, Manes.17G049900, Manes.14G167800, Manes.12G069800, Manes.01G236000, Manes.15G181100, Manes.16G112700, Manes.18G062600, Manes.14G117400, Manes.01G260900, Manes.09G130800, Manes.16G024300, Manes.08G049100, Manes.17G119200, Manes.14G139600, Manes.12G033800, Manes.17G038600, Manes.06G169500, Manes.14G038700, Manes.05G173100, Manes.01G005900, Manes.15G129200,
Manes.07G028200, Manes.18G023200, Manes.08G149900, Manes.16G075800, Manes.15G157300, Manes.15G167000, Manes.11G163500, Manes.04G041800, Manes.12G113900, Manes.06G026100, Manes.15G085100, Manes.01G071100, Manes.06G079900, Manes.15G098600, Manes.06G109000, Manes.06G059100, Manes.12G124200, Manes.16G100700, Manes.08G137100, Manes.03G127900, Manes.11G010300, Manes.13G129200, Manes.02G119200, Manes.06G157100, Manes.13G024800,
Manes.09G040000, Manes.07G134800, Manes.08G157200, Manes.05G196400, Manes.03G014600, Manes.06G026800, Manes.14G000600, Manes.13G049900, Manes.12G073500, Manes.02G141500, Manes.07G097200, Manes.03G178700, Manes.13G130700, Manes.11G156600, Manes.02G186000, Manes.02G072900, Manes.14G133200, Manes.09G055100, Manes.14G080900, Manes.09G152100, Manes.01G058400, Manes.07G083100, Manes.02G090400, Manes.12G059400, Manes.16G044900,
Manes.05G110900, Manes.05G058900, Manes.05G052800, Manes.07G032500, Manes.11G130000, Manes.05G113800, Manes.10G141000, Manes.09G047600, Manes.01G042400, Manes.12G073700, Manes.08G089500, Manes.14G142800, Manes.13G031100, Manes.01G249400, Manes.01G045800, Manes.18G108500, Manes.10G008400, Manes.02G117200, Manes.04G004900, Manes.09G072500, Manes.01G226000, Manes.13G130800, Manes.08G047000, Manes.07G027700, Manes.01G008800,
Manes.15G085900, Manes.S046000, Manes.16G094100, Manes.02G108400, Manes.09G054700, Manes.11G016900, Manes.09G108700, Manes.01G052500, Manes.04G125700, Manes.16G132400, Manes.02G184100, Manes.01G012800, Manes.12G101300, Manes.01G182800, Manes.06G139500, Manes.12G113800, Manes.02G189300, Manes.12G149700, Manes.08G064700, Manes.02G219500, Manes.05G125300, Manes.13G007200, Manes.05G148800, Manes.12G158500, Manes.04G043500,
Manes.17G063000, Manes.18G043300, Manes.06G063200, Manes.S061700, Manes.05G010900, Manes.08G015400, Manes.07G032100, Manes.16G070700, Manes.10G104400, Manes.17G010700, Manes.03G204200, Manes.01G104100, Manes.18G138600, Manes.01G177900, Manes.06G122100, Manes.16G090900, Manes.01G243600, Manes.16G057500, Manes.02G120200, Manes.05G130300, Manes.04G142500, Manes.02G130500, Manes.04G074800, Manes.01G267900, Manes.13G032300,
Manes.17G007700, Manes.08G014200, Manes.08G059200, Manes.03G039700, Manes.14G114400, Manes.04G055500, Manes.09G045100, Manes.02G167700, Manes.01G245300, Manes.04G125300, Manes.02G039100, Manes.01G015400, Manes.02G119100, Manes.04G126800, Manes.18G072700, Manes.04G041700, Manes.16G048300, Manes.06G168600, Manes.17G005700, Manes.18G004500, Manes.02G084300, Manes.16G081800, Manes.09G083500, Manes.01G251600, Manes.01G070900,
Manes.18G126800, Manes.S049300, Manes.08G135400, Manes.12G111200, Manes.08G028400, Manes.14G053000, Manes.12G148500, Manes.09G023700, Manes.12G136700, Manes.09G066900, Manes.14G112900, Manes.02G156200, Manes.03G142900, Manes.11G017500, Manes.06G041100, Manes.13G135600, Manes.13G038500, Manes.04G025100, Manes.02G056300, Manes.06G048700, Manes.05G057500, Manes.03G035900, Manes.17G034600, Manes.18G114000, Manes.09G151900,
Manes.02G011000, Manes.16G089100, Manes.07G107800, Manes.03G048800, Manes.18G064900, Manes.08G027000, Manes.01G189400, Manes.08G160000, Manes.01G066800, Manes.01G198900, Manes.14G145100, Manes.13G152800, Manes.13G121300, Manes.11G053800, Manes.14G141100, Manes.09G051500, Manes.15G038000, Manes.10G123300, Manes.07G107900, Manes.07G113000, Manes.02G216200, Manes.18G092400, Manes.13G040600, Manes.15G034700, Manes.04G116000,
Manes.17G026600, Manes.15G028600, Manes.S046500, Manes.02G108700, Manes.09G003900, Manes.12G138800, Manes.04G030700, Manes.11G108400, Manes.15G006400, Manes.03G043200, Manes.01G231600, Manes.07G102200, Manes.17G017200, Manes.09G164500, Manes.06G179400, Manes.07G119700, Manes.10G101200, Manes.10G040100, Manes.01G093000, Manes.01G051400, Manes.12G108800, Manes.07G018700, Manes.09G182200, Manes.16G015600, Manes.05G113200,
Manes.15G158900, Manes.09G151600, Manes.14G057000, Manes.11G071400, Manes.01G028800, Manes.14G090200, Manes.08G160800, Manes.01G103500, Manes.01G162800, Manes.06G091900, Manes.16G081700, Manes.02G187600, Manes.09G090000, Manes.01G133800, Manes.09G100500, Manes.05G003300, Manes.06G020100, Manes.06G175700, Manes.16G044600, Manes.17G061000, Manes.01G178100, Manes.01G058500, Manes.14G035100, Manes.17G042200, Manes.12G126600,
Manes.01G031600, Manes.13G147700, Manes.15G081400, Manes.04G094400, Manes.02G114700, Manes.10G032000, Manes.16G006600, Manes.11G086000, Manes.05G127900, Manes.13G078100, Manes.03G001500, Manes.01G033400, Manes.17G088900, Manes.04G043600, Manes.02G004800, Manes.16G112800, Manes.05G175200, Manes.03G056700, Manes.15G082500, Manes.16G097000, Manes.04G131700, Manes.17G022500, Manes.06G011100, Manes.15G136500, Manes.16G001700,
Manes.16G081000, Manes.09G066300, Manes.05G155100, Manes.11G029800, Manes.12G022600, Manes.10G149500, Manes.09G059700, Manes.11G162200, Manes.02G193800, Manes.05G169900, Manes.03G127400, Manes.02G127300, Manes.16G001800, Manes.03G023500, Manes.09G131900, Manes.14G022800, Manes.01G063200, Manes.06G146700, Manes.04G068100, Manes.18G049200, Manes.18G007900, Manes.15G108900, Manes.01G079900, Manes.S076800, Manes.12G010900,
Manes.13G113400, Manes.11G099700, Manes.16G063000, Manes.S029300, Manes.02G043100, Manes.02G141300, Manes.18G105400, Manes.10G007500, Manes.10G082700

Regulon: Manes.14G029500 targets
